Organism: Streptomyces griseofuscus. Proteins placed by automatic annotation (unreviewed entries).

Sub-pathway: cob(II)yrinate a,c-diamide from precorrin-2 (aerobic route)
Step 9 of 10: hydrogenobyrinic acid a,c-diamide synthase (glutamine-hydrolyzing) (EC 6.3.5.9). Genes: cobB (CQW44_00330, A0A426SFF3)
  hydrogenobyrinate + 2 L-glutamine + 2 ATP + 2 H2O = hydrogenobyrinate a,c-diamide + 2 L-glutamate + 2 ADP + 2 phosphate + 2 H(+) [RHEA:12544]

Sub-pathway: adenosylcobalamin from cob(II)yrinate a,c-diamide
Step 2 of 7: corrinoid adenosyltransferase (EC 2.5.1.17). Genes: CQW44_22205 (A0A3R8WRC4)
  2 cob(II)yrinate a,c diamide + reduced [electron-transfer flavoprotein] + 2 ATP = 2 adenosylcob(III)yrinate a,c-diamide + 2 triphosphate + oxidized [electron-transfer flavoprotein] + 3 H(+) [RHEA:11528]
  2 cob(II)alamin + reduced [electron-transfer flavoprotein] + 2 ATP = 2 adenosylcob(III)alamin + 2 triphosphate + oxidized [electron-transfer flavoprotein] + 3 H(+) [RHEA:28671]
Step 5 of 7: adenosylcobinamide-phosphate guanylyltransferase (EC 2.7.7.62); adenosylcobinamide kinase (EC 2.7.1.156). Genes: CQW44_01905 (A0A3R8QLX5)
  adenosylcob(III)inamide phosphate + GTP + H(+) = adenosylcob(III)inamide-GDP + diphosphate [RHEA:22712]
  adenosylcob(III)inamide + ATP = adenosylcob(III)inamide phosphate + ADP + H(+) [RHEA:15769]
  adenosylcob(III)inamide + GTP = adenosylcob(III)inamide phosphate + GDP + H(+) [RHEA:15765]
Step 7 of 7: adenosylcobinamide-GDP ribazoletransferase (EC 2.7.8.26). Genes: cobS (CQW44_01935, A0A3R8S692)
  alpha-ribazole 5'-phosphate + adenosylcob(III)inamide-GDP = adenosylcob(III)alamin 5'-phosphate + GMP + H(+) [RHEA:23560]
  alpha-ribazole + adenosylcob(III)inamide-GDP = adenosylcob(III)alamin + GMP + H(+) [RHEA:16049]

Not placed at a step:
Other members. Genes: CQW44_21740 (A0A3R8RDY3), cobI (CQW44_00335, A0A3R8RI59), cobJ (CQW44_00355, A0A3R8RIU3), cobQ (CQW44_00310, A0A3R8S5P1), cbiE (CQW44_16710, A0A426S6R9), CQW44_00350 (A0A426SDP7), CQW44_00360 (A0A426SDY2), cobD (CQW44_00305, A0A426SDZ1)

Pathway: adenosylcobalamin biosynthesis (cofactor biosynthesis) in Streptomyces griseofuscus.
